superpathway of allantoin degradation in yeast in Penicillium roqueforti
Subsystem of Proqueforti (Penicillium-GEMs), a genome-scale metabolic model of Penicillium roqueforti. It holds 5 reactions and 4 genes.
The model file names no subsystems; reactions are grouped by the subsystem or pathway that their identifiers have in BiGG, VMH, KEGG or MetaCyc, so a group may be only a fragment of its pathway.

1. no name ENZRXN-1427
   (S)-(+)-allantoin + H2O → H+ + allantoate  (CCO-CYTOSOL)
   Genes: LCP9604111_2636 [PROQFM164_S03g000750]

2. no name ENZRXN3O-1240
   allantoate + H2O → S-ureidoglycolate + urea  (CCO-CYTOSOL)
   Genes: LCP9604111_7790 [PROQFM164_S02g000671]

3. no name ENZRXN-14398
   S-ureidoglycolate → glyoxylate + urea  (CCO-CYTOSOL)
   Genes: LCP9604111_8498 [PROQFM164_S02g002649]

4. no name ENZRXN3O-319
   H2O + ATP + CO2 + urea → phosphate + urea-1-carboxylate + ADP + 2 H+  (CCO-CYTOSOL)
   Genes: PROQFM164_S01g001671

5. no name ENZRXN3O-933
   3 H+ + H2O + urea-1-carboxylate → 2 CO2 + 2 ammonium  (CCO-CYTOSOL)
   Genes: PROQFM164_S01g001671